Regulation of lipolysis in adipocytes - Sorex fumeus (smoky shrew)
KEGG pathway sfum04923
Organism: Sorex fumeus (smoky shrew) (Eukaryotes > Animals > Mammals > Eulipotyphla)
Derived from the reference map by orthology, which does not show that the pathway is active here.
Class: Organismal Systems > Endocrine system

[Interactions and regulation (reference wiring, genes placed by orthology)]
- Key: -> activation, -| inhibition, => induced expression, =| repressed expression, --- binding, -+- dissociation, ..> indirect effect, -/- lost interaction, ... state change.
- Corticosterone => PNPLA2 (indirect effect)
- PNPLA2 --- ABHD5
- TSHB/CGA -> TSHR
- TSHR -> 130017394 [GNAS]/130017428 [GNAS]
- 130017394 [GNAS]/130017428 [GNAS] -> ADCY2 group (ADCY2, ADCY3, ADCY4, ADCY5, ADCY6, ADCY7, ADCY8, ADCY9, 130017598 [ADCY1])
- ADCY2 group -> 3',5'-Cyclic AMP
- 3',5'-Cyclic AMP -> PRKACA/PRKACB
- PRKACA/PRKACB -> PLIN1; LIPE (phosphorylation)
- L-Adrenaline -> ADRB1/ADRB2/ADRB3
- ADRB1/ADRB2/ADRB3 -> 130017394 [GNAS]/130017428 [GNAS]
- L-Noradrenaline -> ADRB1/ADRB2/ADRB3
- CIDEC --- PLIN1
- 130020341 [NPPA] -> NPR1
- NPR1 -> 3',5'-Cyclic GMP
- 3',5'-Cyclic GMP -> PRKG1/PRKG2
- PRKG1/PRKG2 -> PLIN1; LIPE (phosphorylation)
- INS -> INSR
- INSR -> IRS1 group (IRS1, IRS2, IRS4, 130036538 [IRS3])
- INSR -> 130039688 [PLA2G16] group (130039688 [PLA2G16], 130039812 [PLA2G16], 130039813 [PLA2G16], 130039814 [PLA2G16], 130039815 [PLA2G16]) (indirect effect)
- INSR =| PNPLA2 (indirect effect)
- 130039688 [PLA2G16] group -> Arachidonate
- IRS1 group -> PIK3CA group (PIK3CA, PIK3CD, PIK3CB, PIK3R1, PIK3R2, PIK3R3)
- PIK3CA group -> AKT3/AKT1/AKT2 (indirect effect)
- AKT3/AKT1/AKT2 -> PDE3B
- Adenosine -> ADORA1
- ADORA1 -> GNAI1/GNAI2/GNAI3
- GNAI1/GNAI2/GNAI3 -| ADCY2 group
- Prostaglandin E2 -> PTGER3
- PTGER3 -> GNAI1/GNAI2/GNAI3
- NPY -> NPY1R
- NPY1R -> GNAI1/GNAI2/GNAI3

[Genes]
- PTGS1 (130045745): (RefSeq) prostaglandin G\/H synthase 1 [K00509; EC 1.14.99.1]
- PIK3CA (130020125): (RefSeq) phosphatidylinositol 4,5-bisphosphate 3-kinase catalytic subunit alpha isoform [K00922; EC 2.7.1.153]
- PIK3CD (130020360): (RefSeq) phosphatidylinositol 4,5-bisphosphate 3-kinase catalytic subunit delta isoform isoform X1 [K00922; EC 2.7.1.153]
- PIK3CB (130030750): (RefSeq) phosphatidylinositol 4,5-bisphosphate 3-kinase catalytic subunit beta isoform [K00922; EC 2.7.1.153]
- MGLL (130037645): (RefSeq) monoglyceride lipase isoform X1 [K01054; EC 3.1.1.23]
- PIK3R1 (130021713): (RefSeq) phosphatidylinositol 3-kinase regulatory subunit alpha isoform X1 [K02649]
- PIK3R2 (130028969): (RefSeq) phosphatidylinositol 3-kinase regulatory subunit beta [K02649]
- PIK3R3 (130039072): (RefSeq) phosphatidylinositol 3-kinase regulatory subunit gamma [K02649]
- ADRB1 (130029655): adrenergic receptor beta-1 [K04141]
- ADRB2 (130032880): adrenergic receptor beta-2 [K04142]
- ADRB3 (130026007): adrenergic receptor beta-3 [K04143]
- NPY1R (130028202): neuropeptide Y receptor type 1 [K04204]
- TSHR (130041889): thyrotropin receptor [K04249]
- PTGER3 (130031791): prostaglandin E receptor 3 [K04260]
- ADORA1 (130019990): adenosine receptor A1 [K04265]
- PRKACA (130028691): cAMP-dependent protein kinase catalytic subunit alpha [K04345; EC 2.7.11.11]
- PRKACB (130032069): cAMP-dependent protein kinase catalytic subunit beta isoform X1 [K04345; EC 2.7.11.11]
- AKT3 (130016552): (RefSeq) RAC-gamma serine\/threonine-protein kinase isoform X1 [K04456; EC 2.7.11.1]
- AKT1 (130023234): (RefSeq) RAC-alpha serine\/threonine-protein kinase [K04456; EC 2.7.11.1]
- AKT2 (130043398): (RefSeq) RAC-beta serine\/threonine-protein kinase [K04456; EC 2.7.11.1]
- INS (130039917): insulin [K04526]
- INSR (130022035): (RefSeq) LOW QUALITY PROTEIN: insulin receptor [K04527; EC 2.7.10.1]
- GNAI1 (130027449): guanine nucleotide-binding protein G(i) subunit alpha-1 [K04630]
- GNAI2 (130037632): guanine nucleotide-binding protein G(i) subunit alpha-2 [K04630]
- GNAI3 (130046184): guanine nucleotide-binding protein G(i) subunit alpha-3 [K04630]
- 130017394: guanine nucleotide-binding protein G(s) subunit alpha isoform X1 [K04632]
- 130017428: neuroendocrine secretory protein 55-like [K04632]
- NPY (130027689): pro-neuropeptide Y [K05232]
- TSHB (130046218): thyrotropin subunit beta [K05251]
- IRS2 (130019109): insulin receptor substrate 2 [K07187]
- LIPE (130044033): (RefSeq) hormone-sensitive lipase isoform X1 [K07188; EC 3.1.1.79]
- PRKG1 (130029591): (RefSeq) cGMP-dependent protein kinase 1 isoform X1 [K07376; EC 2.7.11.12]
- 130017598: adenylate cyclase type 1 [K08041; EC 4.6.1.1]
- ADCY2 (130018356): (RefSeq) adenylate cyclase type 2 [K08042; EC 4.6.1.1]
- ADCY3 (130031339): (RefSeq) adenylate cyclase type 3 [K08043; EC 4.6.1.1]
- ADCY4 (130041522): (RefSeq) adenylate cyclase type 4 [K08044; EC 4.6.1.1]
- ADCY5 (130034999): adenylate cyclase type 5 [K08045; EC 4.6.1.1]
- ADCY6 (130029208): (RefSeq) adenylate cyclase type 6 isoform X1 [K08046; EC 4.6.1.1]
- ADCY7 (130043807): (RefSeq) adenylate cyclase type 7 isoform X1 [K08047; EC 4.6.1.1]
- ADCY8 (130037605): (RefSeq) adenylate cyclase type 8 isoform X1 [K08048; EC 4.6.1.1]
- ADCY9 (130042783): (RefSeq) adenylate cyclase type 9 [K08049; EC 4.6.1.1]
- CGA (130033556): glycoprotein hormones alpha chain [K08522]
- PLIN1 (130023653): perilipin-1 [K08768]
- AQP7 (130026492): aquaporin-7 [K08771]
- PTGS2 (130015880): (RefSeq) prostaglandin G\/H synthase 2 [K11987; EC 1.14.99.1]
- NPR1 (130032148): (RefSeq) atrial natriuretic peptide receptor 1 isoform X1 [K12323; EC 4.6.1.2]
- 130020341: natriuretic peptide A [K12334]
- PDE3B (130025044): (RefSeq) cGMP-inhibited 3',5'-cyclic phosphodiesterase 3B isoform X1 [K13296; EC 3.1.4.17]
- ABHD5 (130037636): (RefSeq) 1-acylglycerol-3-phosphate O-acyltransferase ABHD5 [K13699; EC 2.3.1.51]
- IRS1 (130030731): insulin receptor substrate 1 [K16172]
- PNPLA2 (130039896): (RefSeq) patatin-like phospholipase domain-containing protein 2 [K16816; EC 3.1.1.3]
- 130039688: phospholipase A and acyltransferase 3-like [K16817; EC 3.1.1.32, 3.1.1.4]
- 130039812: phospholipase A and acyltransferase 2-like [K16817; EC 3.1.1.32, 3.1.1.4]
- 130039813: phospholipase A and acyltransferase 3-like [K16817; EC 3.1.1.32, 3.1.1.4]
- 130039814: phospholipase A and acyltransferase 3-like isoform X1 [K16817; EC 3.1.1.32, 3.1.1.4]
- 130039815: phospholipase A and acyltransferase 3 [K16817; EC 3.1.1.32, 3.1.1.4]
- 130036538: insulin receptor substrate 3 [K17445]
- IRS4 (130034243): insulin receptor substrate 4 [K17446]
- PRKG2 (130020664): (RefSeq) cGMP-dependent protein kinase 2 isoform X1 [K19477; EC 2.7.11.12]
- CIDEC (130037827): cell death activator CIDE-C [K25878]
